# transient myeloproliferative syndrome

Organism: Mus musculus
Source: Rat Genome Database disease ontology annotations
Evidence codes: ISO sequence orthology

A myeloproliferative neoplasm characterized by leukocytosis in newborns with Down syndrome.

Genes annotated directly (1):
- Gata1 (GATA binding protein 1): ISO from CTD; ISO from OMIM; ISO PMID:14636651; 2 more

Identifier: DOID:0060888
Synonyms: MST; TAM; transient abnormal myelopoiesis; transient leukemia; transient leukemia of Down syndrome; transient myeloproliferative disease
Parent terms: is a Down syndrome; is a myeloproliferative neoplasm; is a Leukemoid Reaction
